Mismatch repair - Streptococcus dysgalactiae subsp. equisimilis RE378
KEGG pathway sda03430
Organism: Streptococcus dysgalactiae subsp. equisimilis RE378 (Prokaryotes > Bacteria > Bacilli > Streptococcus)
Genes are placed on KEGG's reference pathway by orthology. The organism may not use every step.
Class: Genetic Information Processing > Replication and repair

## Genes
mutS (GGS_1920): DNA mismatch repair protein [K03555]
mutSB (GGS_1706): recombination inhibitory protein MutS2 [K07456]
mutL (GGS_1919): DNA mismatch repair protein [K03572]
GGS_1038: DNA helicase II [K03657; EC 5.6.2.4]
xseA (GGS_1355): exodeoxyribonuclease VII large subunit [K03601; EC 3.1.11.6]
recJ (GGS_1163): single-stranded-DNA-specific exonuclease [K07462; EC 3.1.-.-]
GGS_0143: single-strand DNA-binding protein [K03111]
ssb2 (GGS_1699): single-strand DNA-binding protein [K03111]
dnaE (GGS_1050): DNA polymerase III subunit alpha [K02337; EC 2.7.7.7]
polC (GGS_0229): DNA polymerase III subunit alpha [K03763; EC 2.7.7.7]
dnaN (GGS_0002): DNA polymerase III, beta chain [K02338; EC 2.7.7.7]
dnaX (GGS_1287): DNA polymerase III subunits gamma and tau [K02343; EC 2.7.7.7]
holA (GGS_1320): DNA polymerase III subunit delta [K02340; EC 2.7.7.7]
holB (GGS_0438): DNA polymerase III subunit delta [K02341; EC 2.7.7.7]
dnaQ (GGS_1743): DNA polymerase III subunit epsilon [K02342; EC 2.7.7.7]
lig (GGS_0690): NAD-dependent DNA ligase [K01972; EC 6.5.1.2]
